Riboflavin/FAD biosynthesis in Nostoc azollae 0708

Genome GCF_000196515.1 (Cyanobacteriota); 8 of 12 orthologous groups present.

- ribA, GTP cyclohydrolase II (COG0807; EC 3.5.4.25): AAZO_RS07910 (WP_013190842.1, 557 aa)
  GTP + 4 H2O = 2,5-diamino-6-hydroxy-4-(5-phosphoribosylamino)-pyrimidine + formate + 2 phosphate + 3 H(+)
- ArfB, 2-amino-5-formylamino-6-ribosylaminopyrimidin-4-one 5'-monophosphate deformylase (COG1402; EC 3.5.1.102): AAZO_RS07730 (WP_013190809.1, 251 aa)
  2-amino-5-formylamino-6-(5-phospho-D-ribosylamino)pyrimidin-4(3H)-one + H2O = 2,5-diamino-6-(1-D-ribosylamino)pyrimidin-4(3H)-one 5'-phosphate + formate + H(+)
- RibD1, Diaminohydroxyphosphoribosylaminopyrimidine deaminase (COG0117; EC 3.5.4.26): AAZO_RS04215 (WP_013190302.1, 375 aa)
  2,5-diamino-6-hydroxy-4-(5-phosphoribosylamino)-pyrimidine + H2O + H(+) = 5-amino-6-(5-phospho-D-ribosylamino)uracil + NH4(+)
- RibD2, 5-amino-6-(5-phosphoribosylamino)uracil reductase (COG1985; EC 1.1.1.193): AAZO_RS04215 (WP_013190302.1, 375 aa)
  5-amino-6-(5-phospho-D-ribitylamino)uracil + NADP(+) = 5-amino-6-(5-phospho-D-ribosylamino)uracil + NADPH + H(+)
- RibB, 3,4-dihydroxy-2-butanone 4-phosphate synthase (COG0108; EC 4.1.99.12): AAZO_RS07910 (WP_013190842.1, 557 aa)
  D-ribulose 5-phosphate = (2S)-2-hydroxy-3-oxobutyl phosphate + formate + H(+)
- RibE, 6,7-dimethyl-8-ribityllumazine synthase (COG0054; EC 2.5.1.78): AAZO_RS20410 (WP_013192669.1, 185 aa)
  (2S)-2-hydroxy-3-oxobutyl phosphate + 5-amino-6-(D-ribitylamino)uracil = 6,7-dimethyl-8-(1-D-ribityl)lumazine + phosphate + 2 H2O + H(+)
- RibC, Riboflavin synthase (COG0307; EC 2.5.1.9): AAZO_RS13175 (WP_013191639.1, 225 aa)
  2 6,7-dimethyl-8-(1-D-ribityl)lumazine + H(+) = 5-amino-6-(D-ribitylamino)uracil + riboflavin
- RibF1, FAD synthase (COG0196; EC 2.7.7.2): AAZO_RS15490 (WP_041640862.1, 366 aa)
  FMN + ATP + H(+) = FAD + diphosphate
Not found in this genome: gch3 (COG2429), RibCA (COG1731), RifK (COG1339), RibL (COG0615)
